Path2Models BMID000000142524: Butanoate metabolism
Organism: Erwinia pyrifoliae (strain DSM 12163 / CIP 106111 / Ep16/96)
16 reactions and 20 genes.
The model assigns no subsystems; reactions are grouped by the KEGG pathway of their KEGG reaction, so a group may be only a fragment of its pathway. Arrows are two-way because the pipeline did not curate directions.

reaction | equation | compartment | EC | gene rule | PMID
MNXR54960_i: Butanoyl-CoA:oxygen 2-oxidoreductase | H(+) + crotonoyl-CoA(4-) + FADH2 ⇌ H(+) + butanoyl-CoA + FAD | intracellular | 1.3.3.6, 1.3.8.1, 1.3.8.7, 1.3.99.-, 1.3.99.2, 1.3.99.3 | EPYR_02963 | -
MNXR410_i: Butanoyl-CoA:(acceptor) 2,3-oxidoreductase | H(+) + NADH(2-) + crotonoyl-CoA(4-) ⇌ butanoyl-CoA + NAD(+) | intracellular | 1.3.1.44, 1.3.8.1, 1.3.99.2 | EPYR_02963 | -
MNXR2899_i: (S)-3-Hydroxybutanoyl-CoA:NAD+ oxidoreductase | H(+) + NADH(2-) + acetoacetyl-CoA(4-) ⇌ (S)-3-hydroxybutanoyl-CoA(4-) + NAD(+) | intracellular | 1.1.1.157, 1.1.1.211, 1.1.1.35 | EPYR_00243 or EPYR_01280 | -
MNXR1863_i: (S)-3-Hydroxybutanoyl-CoA hydro-lyase | H2O + crotonoyl-CoA(4-) ⇌ (S)-3-hydroxybutanoyl-CoA(4-) | intracellular | 4.2.1.-, 4.2.1.116, 4.2.1.17, 4.2.1.55 | EPYR_00243 or EPYR_01280 | -
MNXR6494_i: (S)-3-Hydroxybutanoyl-CoA 3-epimerase | (R)-3-hydroxybutanoyl-CoA(4-) ⇌ (S)-3-hydroxybutanoyl-CoA(4-) | intracellular | 5.1.2.3 | EPYR_00243 or EPYR_01280 | -
MNXR5688_i: (S)-3-Hydroxybutanoyl-CoA:NADP+ oxidoreductase | H(+) + acetoacetyl-CoA(4-) + NADPH ⇌ (S)-3-hydroxybutanoyl-CoA(4-) + NADP(+) | intracellular | 1.1.1.157, 1.1.1.35 | EPYR_00243 or EPYR_01280 | -
MNXR4910_i: Succinate-semialdehyde:NADP+ oxidoreductase | 2 H(+) + succinate(2-) + NADPH ⇌ 4-oxobutanoate + H2O + NADP(+) | intracellular | 1.2.1.16, 1.2.1.79 | EPYR_02393 | -
MNXR4909_i: Succinate-semialdehyde:NAD+ oxidoreductase | 2 H(+) + NADH(2-) + succinate(2-) ⇌ 4-oxobutanoate + H2O + NAD(+) | intracellular | 1.2.1.16, 1.2.1.24 | EPYR_02393 | -
MNXR30569_i: 4-aminobutanoate:2-oxoglutarate aminotransferase | 4-oxobutanoate + L-glutamate ⇌ 4-aminobutanoate + 2-oxoglutarate | intracellular | 2.6.1.19 | EPYR_01325 | -
MNXR22781_i: 4-aminobutyrate transaminase (pyruvate dependent) | 4-oxobutanoate + L-alanine zwitterion ⇌ 4-aminobutanoate + pyruvate | intracellular | 2.6.1.-, 2.6.1.96 | EPYR_01325 | -
MNXR392_i: pyruvate:pyruvate acetaldehydetransferase (decarboxylating) | H(+) + 2 pyruvate ⇌ CO(2) + 2-acetyllactate | intracellular | 2.2.1.6, 4.1.3.18 | EPYR_00012 or EPYR_00179 or EPYR_00180 or EPYR_00773 or EPYR_00774 | -
MNXR391_i: 2-Acetolactate carboxy-lyase | H(+) + 2-acetyllactate ⇌ CO(2) + (R)-acetoin | intracellular | 4.1.1.5 | EPYR_00011 | -
MNXR56605_i: pyruvate:ferredoxin 2-oxidoreductase (CoA-acetylating) | H(+) + CO(2) + reduced ferredoxin + acetyl-CoA(4-) ⇌ CoA + oxidized ferredoxin + pyruvate | intracellular | 1.2.7.-, 1.2.7.1 | EPYR_00834 or EPYR_00835 or EPYR_00836 | -
MNXR4175_i: Acetyl-CoA:formate C-acetyltransferase | CoA + pyruvate ⇌ acetyl-CoA(4-) + formate | intracellular | 1.97.1.4, 2.3.1.54 | EPYR_00834 or EPYR_00835 or EPYR_00836 | -
MNXR341_i: Acetyl-CoA:acetyl-CoA C-acetyltransferase | CoA + acetoacetyl-CoA(4-) ⇌ 2 acetyl-CoA(4-) | intracellular | 2.3.1.16, 2.3.1.9 | EPYR_00844 | -
MNXR35686_i: Succinate:ubiquinone oxidoreductase | succinate(2-) + Ubiquinone ⇌ Ubiquinol + fumarate(2-) | intracellular | 1.3.5.1 | EPYR_02170 or EPYR_02641 or EPYR_02642 or EPYR_02643 or EPYR_02644 | -